One subsystem of 2740517.4 (emmamglass/ProbioticsAndWomensHealth), a genome-scale metabolic model of Pseudomonas urethralis: 33 reactions and 68 genes.
The model file names no subsystems; reactions are grouped by the subsystem or pathway that their identifiers have in BiGG, VMH, KEGG or MetaCyc, so a group may be only a fragment of its pathway.
The model names genes by KEGG entries, such as ppuh:B479_02080. These are probably homologs, not this organism's own genes.

- Sarcosine + H2O + O2 => Formaldehyde + H2O2 + Glycine in the cytosol. SARCOX-RXN (EC 1.5.3.1), encoded by ppuh:B479_02080 or ppun:PP4_19940 or chj:NCTC10426_00336 or ppg:PputGB1_0347 or ppuh:B479_16250 or ppt:PPS_3266 or ppuh:B479_02075 or ppu:PP_0323 or ppt:PPS_3268.
- L-Allothreonine <=> Glycine + Acetaldehyde in the cytosol. Rxn0-5234.M.Chlamyexp.L-Allo-Threonine (EC 4.1.2.48, 4.1.2.49, 4.1.2.5), encoded by pput:L483_01635.
- L-Threonine <=> Glycine + Acetaldehyde in the cytosol. Threonine Aldolase (EC 4.1.2.5), encoded by pput:L483_01635.
- Lipoylprotein + Glycine + H+ <=> S-Aminomethyldihydrolipoylprotein + CO2 in the cytosol. Glycine-Cleavage Complex (Lipoylprotein), Mitochondrial (EC 1.4.4.2), encoded by ppj:RK21_03982 or ppuh:B479_25495.
- Tetrahydrofolate + S-Aminomethyldihydrolipoylprotein <=> NH3 + 5-10-Methylenetetrahydrofolate + Dihydrolipolprotein in the cytosol. S-Aminomethyldihydrolipoylprotein:(6S)-Tetrahydrofolate Aminomethyltransferase (Ammonia-Forming) (EC 2.1.2.10), encoded by ppud:DW66_0976 or ppu:PP_5194 or mym:A176_000558.
- L-Serine + Tetrahydrofolate <=> H2O + Glycine + 5-10-Methylenetetrahydrofolate in the cytosol. 5,10-Methylenetetrahydrofolate:glycine hydroxymethyltransferase (EC 2.1.2.1), encoded by aji:C0Z10_10315 or ppu:PP_0322 or ppu:PP_0671.
- L-Glutamate + Glyoxalate <=> 2-Oxoglutarate + Glycine in the cytosol. Glycine Transaminase (EC 2.6.1.4, 2.6.1.44), encoded by ajs:Ajs_0422.
- L-Glutamate + L-Aspartate4-semialdehyde <=> L-2,4-Diaminobutyrate + 2-Oxoglutarate in the cytosol. L-2,4-diaminobutyrate:2-oxoglutarate 4-aminotransferase (EC 2.6.1.-, 2.6.1.76), encoded by ppb:PPUBIRD1_1626 or scu:SCE1572_25070.
- phosphoserine + 2-Oxoglutarate <=> L-Glutamate + 3-Phosphonooxypyruvate in the cytosol. 3Php Transaminase (EC 2.6.1.52), encoded by ppud:DW66_1698.
- NAD + 3-Phosphoglycerate <=> 3-Phosphonooxypyruvate + NADH + H+ in the cytosol. Phosphoglycerate Dehydrogenase (EC 1.1.1.95), encoded by ppud:DW66_2034 or ppun:PP4_19640 or pput:L483_30910 or rso:RSp0505.
- H2O + (2S)-2-acetamido-4-aminobutanoate <=> Acetate + L-2,4-Diaminobutyrate in the cytosol. N2-acetyl-L-2,4-diaminobutanoate amidohydrolase (EC 3.5.1.-, 3.5.1.125), encoded by daa:AKL17_0185 or rde:RD1_3475.
- Glyoxalate + L-Serine <=> Glycine + Hydroxypyruvate in the cytosol. Serine--Glyoxylate Aminotransferase (EC 2.6.1.45), encoded by ajs:Ajs_0422.
- NAD + Glycerate <=> Hydroxypyruvate + NADH + H+ in the cytosol. D-Glycerate Dehydrogenase (EC 1.1.1.26, 1.1.1.29, 1.1.1.81), encoded by ppuh:B479_04305 or ppw:PputW619_0864 or pgz:C2E15_18210 or bbev:BBEV_2441 or mety:MRY16398_28520.
- NADP + Glycerate <=> NADPH + H+ + Hydroxypyruvate in the cytosol. D-Glycerate Dehydrogenase (EC 1.1.1.79, 1.1.1.81), encoded by ppw:PputW619_0864 or pgz:C2E15_18210 or bbev:BBEV_2441 or mety:MRY16398_28520.
- Pyruvate + L-Serine <=> L-Alanine + Hydroxypyruvate in the cytosol. Serine--Pyruvate Aminotransferase (EC 2.6.1.51), encoded by ajs:Ajs_0422.
- Dihydrolipolprotein + NAD <=> NADH + H+ + Lipoylprotein in the cytosol. dihydrolipoylprotein:NAD+ oxidoreductase (EC 1.8.1.4), encoded by ppw:PputW619_5145 or ppx:T1E_0427 or ppj:RK21_00692.
- Cystathionine + H2O => NH3 + L-Cysteine + 2-Oxobutyrate in the cytosol. Cystathionine gamma-lyase (EC 4.4.1.1), encoded by psv:PVLB_18455.
- Ectoine + H2O <=> (2S)-2-acetamido-4-aminobutanoate in the cytosol. R09800 (EC 3.5.4.44), encoded by thin:CRN91_07760 or htq:FRZ44_35360 or nag:AArcMg_2880 or rel:REMIM1_PE00247.
- ATP + L-Homoserine => ADP + H+ + O-Phospho-L-homoserine in the cytosol. ATP:L-homoserine O-phosphotransferase (EC 2.7.1.39), encoded by pmon:X969_26655 or bsca:BBSC_0607 or this:HZT40_22850 or cmai:BFX80_16120.
- O-Phospho-L-homoserine + H2O => Phosphate + L-Threonine in the cytosol. O-Phospho-L-homoserine phospho-lyase (adding water) (EC 4.2.3.1, 4.2.99.2), encoded by ppu:PP_1471.
- L-Threonine => NH3 + 2-Oxobutyrate in the cytosol. L-serine dehydratase (EC 4.3.1.19), encoded by ppt:PPS_4997 or ppw:PputW619_2929 or pen:PSEEN3999.
- O2 + 2 H+ + Choline + 2 Reducedferredoxin <=> 2 H2O + Betaine aldehyde + 2 Oxidizedferredoxin in the cytosol. choline,reduced-ferredoxin:oxygen oxidoreductase (EC 1.14.15.7), encoded by pmad:BAY61_13365.
- Betaine aldehyde + H2O + NAD <=> BET + NADH + 2 H+ in the cytosol. Betaine-Aldehyde Dehydrogenase (EC 1.2.1.8), encoded by ppu:PP_5063 or snj:A7E77_00810 or hdi:HDIA_4710 or ppg:PputGB1_0742.
- H2O + NADP + Betaine aldehyde <=> NADPH + 2 H+ + BET in the cytosol. P-Cumic Alcohol:Nadp+ Oxidoreductase (EC 1.2.1.8), encoded by ppu:PP_5063 or snj:A7E77_00810 or hdi:HDIA_4710 or ppg:PputGB1_0742.
- NAD + L-Homoserine <=> NADH + H+ + L-Aspartate4-semialdehyde in the cytosol. Homoserine Dehydrogenase (EC 1.1.1.3), encoded by ppg:PputGB1_1075.
- 4-Phospho-L-aspartate + NADPH + H+ <=> NADP + Phosphate + L-Aspartate4-semialdehyde in the cytosol. Aspartate-Semialdehyde Dehydrogenase (EC 1.2.1.11), encoded by ppud:DW66_1866 or ppi:YSA_01842 or kci:CKCE_0405.
- NADP + L-Homoserine <=> NADPH + H+ + L-Aspartate4-semialdehyde in the cytosol. Homoserine Dehydrogenase (EC 1.1.1.3), encoded by ppg:PputGB1_1075.
- H2O + phosphoserine => Phosphate + L-Serine in the cytosol. L-O-Phosphoserine phosphohydrolase (EC 3.1.3.3), encoded by ppw:PputW619_4701.
- L-Serine => NH3 + Pyruvate in the cytosol. L-Serine Ammonia-Lyase (EC 4.2.1.13, 4.3.1.17, 4.3.1.19), encoded by ppw:PputW619_2900 or ppt:PPS_4997 or ppuh:B479_01920 or ppw:PputW619_2929 or pen:PSEEN4437 or pen:PSEEN3999.
- L-Serine + CDP-diacylglycerol <=> CMP + H+ + ps_BS in the cytosol. Cdp-Diacylglycerol:L-Serine 3-Phosphatidyltransferase (EC 2.7.8.8), encoded by ppw:PputW619_2239 or pen:PSEEN4708.
- L-Serine + Indoleglycerol phosphate <=> H2O + L-Tryptophan + Glyceraldehyde3-phosphate in the cytosol. Tryptophan Synthase (EC 4.2.1.20), encoded by ppt:PPS_0044 or ppuh:B479_00745.
- ATP + L-Aspartate <=> ADP + 4-Phospho-L-aspartate in the cytosol. Aspartate Kinase (EC 2.7.2.4), encoded by psv:PVLB_17505.
- Aminoacetone + H2O + O2 => NH3 + H2O2 + 2-Oxopropanal in the cytosol. Aminoacetone:Oxygen Oxidoreductase(Deaminating) (EC 1.4.3.21, 1.4.3.4), encoded by psv:PVLB_02265.

Subsystem: Glycine, serine and threonine metabolism